One subsystem of 536441.7 (emmamglass/ProbioticsAndWomensHealth), a genome-scale metabolic model of Chryseobacterium taklimakanense: 3 reactions and 3 genes.
The model file names no subsystems; reactions are grouped by the subsystem or pathway that their identifiers have in BiGG, VMH, KEGG or MetaCyc, so a group may be only a fragment of its pathway.
Identifiers like phr:C6569_00880 are KEGG genes, often of other species, which seem to stand in for this genome's matching genes.

1. vanillin:NAD oxidoreductase, EC 1.2.1.67
   Vanillin + H2O + NAD ⇌ Vanillate + NADH + 2 H+  (cytosol)
   Genes: phr:C6569_00880

2. rxn07541, EC 1.7.1.-
   o-Nitrobenzoate + 2 NADPH + 2 H+ ⇌ o-Hydroxylaminobenzoate + H2O + 2 NADP  (cytosol)
   Genes: ag:BAF56676

3. Acylamide aminohydrolase, EC 3.5.1.4
   Benzamide + H2O → Benzoate + NH3  (cytosol)
   Genes: lagg:B0E33_10030

Subsystem: Aminobenzoate degradation